One subsystem of EMBL GEMs Amycolatopsis taiwanensis DSM 45107, a genome-scale metabolic model of Amycolatopsis taiwanensis DSM 45107: 3 reactions and 3 genes.
The model file names no subsystems; reactions are grouped by the subsystem or pathway that their identifiers have in BiGG, VMH, KEGG or MetaCyc, so a group may be only a fragment of its pathway.

reaction | equation | compartment | EC | gene rule | PMID
Adenylate kinase (Inorganic triphosphate) | AMP + Inorganic triphosphate ⇌ ADP + Diphosphate | cytosol | 2.7.4.3 | WP_027940981.1 | -
CTP synthase  NH3 | ATP + Ammonium + UTP → ADP + CTP + 2 H+ + Phosphate | cytosol | 6.3.4.2 | WP_027944375.1 | -
5-Methylcytosine aminohydrolase | H+ + H2O + 5-Methylcytosine ⇌ Ammonium + Thymine | cytosol | 3.5.4.1 | WP_027941233.1 | -

Genes: WP_027940981.1, WP_027944375.1, WP_027941233.1

Subsystem: Nucleotide Metabolism